molybdenum cofactor biosynthesis

Organism: Eucalyptus grandis
Source: EgrandisCyc enzyme list, placed on PMN pathways by enzyme name (computationally predicted pathway/genome database)

Reactions in order:
1. ATP [in] + molybdate [out] + H2O [in] => ADP [in] + phosphate [in] + molybdate [in] + H+ [in] (EC 7.3.2.5; ABC-19-RXN; location: inner membrane (sensu Gram-negative Bacteria))
   enzyme: transport of molybdate, encoded by Eucgr.D02563, Eucgr.I00524
2. H+ + molybdopterin + ATP => adenylyl-molybdopterin + diphosphate (EC 2.7.7.75; RXN-8344)
   enzyme: molybdopterin adenylyltransferase, encoded by Eucgr.J00614
3. adenylyl-molybdopterin + molybdate + H+ => MoO2-molybdopterin cofactor + AMP + H2O (EC 2.10.1.1; RXN-8348)
   enzyme: molybdopterin molybdotransferase, encoded by Eucgr.J00614
   follows step 1

Genes (3): Eucgr.D02563, Eucgr.I00524, Eucgr.J00614

Identifier: PWY-8171
Synonyms: moco biosynthesis; molybdopterin biosynthesis
Pathway class: Molybdenum-Containing Cofactor Biosynthesis
Linked pathways: MoO2(OH)-molybdopterin cofactor -> bis(guanylyl molybdenum cofactor) biosynthesis -> guanylyl molybdenum cofactor biosynthesis -> cytidylyl molybdenum cofactor biosynthesis; molybdopterin -> molybdenum cofactor biosynthesis; MoO2-molybdopterin cofactor -> bis(guanylyl molybdenum cofactor) biosynthesis -> guanylyl molybdenum cofactor biosynthesis -> cytidylyl molybdenum cofactor biosynthesis; MoO2-molybdopterin cofactor -> bis(guanylyl molybdenum cofactor) biosynthesis -> cytidylyl molybdenum cofactor biosynthesis -> guanylyl molybdenum cofactor biosynthesis
Evidence in the reference record: experimental
